Phospholipid biosynthesis in Abiotrophia defectiva FDAARGOS 785

Genome GCF_013267415.1 (Bacilli); 6 of 8 orthologous groups present.

- PlsC, 1-acyl-sn-glycerol-3-phosphate acyltransferase (COG0204; EC 2.3.1.51): FOC79_RS00075 (WP_035363794.1, 207 aa)
  a 1-acyl-sn-glycero-3-phosphate + an acyl-CoA = a 1,2-diacyl-sn-glycero-3-phosphate + CoA
- CdsA, CDP-diglyceride synthetase (COG0575; EC 2.7.7.41): FOC79_RS08380 (WP_023392020.1, 264 aa)
  a 1,2-diacyl-sn-glycero-3-phosphate + CTP + H(+) = a CDP-1,2-diacyl-sn-glycerol + diphosphate
- Cls, Phosphatidylserine/phosphatidylglycerophosphate/cardiolipin synthase (COG1502; EC 2.7.8.8): FOC79_RS02880 (WP_023391353.1, 515 aa)
  a CDP-1,2-diacyl-sn-glycerol + L-serine = a 1,2-diacyl-sn-glycero-3-phospho-L-serine + CMP + H(+)
- Psd, Phosphatidylserine decarboxylase (COG0688; EC 4.1.1.65): FOC79_RS06105 (WP_023390981.1, 287 aa)
  a 1,2-diacyl-sn-glycero-3-phospho-L-serine + H(+) = a 1,2-diacyl-sn-glycero-3-phosphoethanolamine + CO2
- PgsA, Phosphatidylglycerophosphate synthase (COG0558; EC 2.7.8.5): FOC79_RS00415 (WP_023390791.1, 193 aa)
  a CDP-1,2-diacyl-sn-glycerol + sn-glycerol 3-phosphate = a 1,2-diacyl-sn-glycero-3-phospho-(1'-sn-glycero-3'-phosphate) + CMP + H(+)
- PgpA, Phosphatidylglycerophosphatase A (COG1267; EC 3.1.3.27): FOC79_RS04265 (WP_023392542.1, 165 aa)
  a 1,2-diacyl-sn-glycero-3-phospho-(1'-sn-glycero-3'-phosphate) + H2O = a 1,2-diacyl-sn-glycero-3-phospho-(1'-sn-glycerol) + phosphate
Not found in this genome: PlsB (COG2937), PgpB (COG0671)
